Organism: Chara braunii

Inferred computationally, by protein orthology, from the curated rice pathway; names of forms and residue numbers follow that pathway's proteins.

Steps:

(1) umbelliferone+dimethylallyl-PP->demethylsuberosin+diphosphate
umbelliferone + DMAPP => demethylsuberosin + PPi
Location: cytosol
Catalysed by: Prenyltransferase, prenyltransferase activity (EC 2.5.1)
Where:
  DMAPP = prenyl diphosphate
  Prenyltransferase = any of CBR_g5669, CBR_g23522

Genes (2): CBR_g23522, CBR_g5669

Pathway: Linear furanocoumarin biosynthesis
Plant Reactome R-CBA-1119353; GO: coumarin biosynthetic process (GO:0009805)

Part of: Secondary metabolism